Organism: Brassica oleracea
Source: MapMan bin assignment (PLAZA 5.0)

Genes assigned to this bin (2):
- BolC1t04259H
- BolC3t17429H

MapMan bin: Nucleotide metabolism > purines > ribonucleotide (RN) anabolism > N-succinyl 5-aminoimidazole-4-carboxamide RN synthase
Identifier: 6.1.1.7
Parent bin: Nucleotide metabolism > purines > ribonucleotide (RN) anabolism
